Target: Gm14410
Organism: Mus musculus (translated from human by orthology)
Evidence: text mining, prediction, high-throughput screens or automatic expansion of pathway diagrams; not curated as such by hand
Identifier: A2ARW1

Text-mined or predicted regulation:
- Transcription factors without a cited paper, each regulates transcription of Gm14410: Cebpa, Ctcf, E2f1, Egr1, Esr1, Ets1, Foxa1, Hnf4a, Tal1, Tfap2c [PAZAR, DoRothEA confidence D]; Cebpb [ENCODE-distal]; Cebpz, Irf3, Tgif2 [ReMap, DoRothEA confidence D]; Fos [ENCODE-proximal, PAZAR, DoRothEA confidence D]; Nfya [ENCODE-proximal, ReMap, DoRothEA confidence D]; Nfyb, Sp1 [ENCODE-proximal]